Lysine biosynthesis - Bifidobacterium choerinum
KEGG pathway bcho00300
Organism: Bifidobacterium choerinum (Prokaryotes > Bacteria > Actinomycetota > Bifidobacterium)
Projected from a reference pathway through KEGG orthologs, so not all of it need apply to this organism.
Class: Metabolism > Amino acid metabolism

Lysine biosynthesis, succinyl-DAP pathway, aspartate => lysine (module M00016, partly present)
1) L-Aspartate => 4-Phospho-L-aspartate. Reaction R00480. No gene is listed for this step.
2) 4-Phospho-L-aspartate => L-Aspartate 4-semialdehyde. L-Aspartate 4-semialdehyde + Orthophosphate + NADP+ <=> 4-Phospho-L-aspartate + NADPH + H+ (R02291, EC 1.2.1.11). Catalysed by aspartate-semialdehyde dehydrogenase: BcFMB_03410.
3) L-Aspartate 4-semialdehyde => (2S,4S)-4-Hydroxy-2,3,4,5-tetrahydrodipicolinate. L-Aspartate 4-semialdehyde + Pyruvate <=> (2S,4S)-4-Hydroxy-2,3,4,5-tetrahydrodipicolinate + H2O (R10147, EC 4.3.3.7). Catalysed by 4-hydroxy-tetrahydrodipicolinate synthase: BcFMB_00795.
4) (2S,4S)-4-Hydroxy-2,3,4,5-tetrahydrodipicolinate => 2,3,4,5-Tetrahydrodipicolinate. 2,3,4,5-Tetrahydrodipicolinate + NAD+ + H2O <=> (2S,4S)-4-Hydroxy-2,3,4,5-tetrahydrodipicolinate + NADH + H+ (R04198, EC 1.17.1.8). Catalysed by 4-hydroxy-tetrahydrodipicolinate reductase: BcFMB_00800. Alternatively: 2,3,4,5-Tetrahydrodipicolinate + NADP+ + H2O <=> (2S,4S)-4-Hydroxy-2,3,4,5-tetrahydrodipicolinate + NADPH + H+ (R04199, EC 1.17.1.8). Catalysed by 4-hydroxy-tetrahydrodipicolinate reductase: BcFMB_00800.
5) 2,3,4,5-Tetrahydrodipicolinate => N-Succinyl-2-L-amino-6-oxoheptanedioate. Succinyl-CoA + 2,3,4,5-Tetrahydrodipicolinate + H2O <=> CoA + N-Succinyl-2-L-amino-6-oxoheptanedioate (R04365, EC 2.3.1.117). Catalysed by 2,3,4,5-tetrahydropyridine-2,6-dicarboxylate N-succinyltransferase: BcFMB_05085.
6) N-Succinyl-2-L-amino-6-oxoheptanedioate <=> N-Succinyl-LL-2,6-diaminoheptanedioate. N-Succinyl-LL-2,6-diaminoheptanedioate + 2-Oxoglutarate <=> N-Succinyl-2-L-amino-6-oxoheptanedioate + L-Glutamate (R04475, EC 2.6.1.17). Catalysed by acetylornithine/N-succinyldiaminopimelate aminotransferase: BcFMB_05985.
7) N-Succinyl-LL-2,6-diaminoheptanedioate => LL-2,6-Diaminoheptanedioate. N-Succinyl-LL-2,6-diaminoheptanedioate + H2O <=> Succinate + LL-2,6-Diaminoheptanedioate (R02734, EC 3.5.1.18). Catalysed by succinyl-diaminopimelate desuccinylase: BcFMB_03840.
8) LL-2,6-Diaminoheptanedioate <=> meso-2,6-Diaminoheptanedioate (R02735, EC 5.1.1.7). Catalysed by diaminopimelate epimerase: BcFMB_00435.
9) meso-2,6-Diaminoheptanedioate => L-Lysine. meso-2,6-Diaminoheptanedioate <=> L-Lysine + CO2 (R00451, EC 4.1.1.20). Catalysed by diaminopimelate decarboxylase: BcFMB_01250.

Further reactions
  meso-2,6-Diaminoheptanedioate => UDP-N-acetylmuramoyl-L-alanyl-gamma-D-glutamyl-meso-2,6-diaminopimelate. ATP + UDP-N-acetylmuramoyl-L-alanyl-D-glutamate + meso-2,6-Diaminoheptanedioate <=> ADP + Orthophosphate + UDP-N-acetylmuramoyl-L-alanyl-gamma-D-glutamyl-meso-2,6-diaminopimelate (R02788, EC 6.3.2.13). Catalysed by UDP-N-acetylmuramoyl-L-alanyl-D-glutamate--2,6-diaminopimelate ligase: BcFMB_08900.
  UDP-N-acetylmuramoyl-L-alanyl-gamma-D-glutamyl-meso-2,6-diaminopimelate => UDP-N-acetylmuramoyl-L-alanyl-D-glutamyl-6-carboxy-L-lysyl-D-alanyl-D-alanine. ATP + UDP-N-acetylmuramoyl-L-alanyl-gamma-D-glutamyl-meso-2,6-diaminopimelate + D-Alanyl-D-alanine <=> ADP + Orthophosphate + UDP-N-acetylmuramoyl-L-alanyl-D-glutamyl-6-carboxy-L-lysyl-D-alanyl-D-alanine (R04617, EC 6.3.2.10). Catalysed by UDP-N-acetylmuramoyl-tripeptide--D-alanyl-D-alanine ligase: BcFMB_00135.
  L-Homoserine <=> L-Aspartate 4-semialdehyde. L-Homoserine + NAD+ <=> L-Aspartate 4-semialdehyde + NADH + H+ (R01773, EC 1.1.1.3). Catalysed by homoserine dehydrogenase: BcFMB_01245.
  L-Homoserine <=> L-Aspartate 4-semialdehyde. L-Homoserine + NADP+ <=> L-Aspartate 4-semialdehyde + NADPH + H+ (R01775, EC 1.1.1.3). Catalysed by homoserine dehydrogenase: BcFMB_01245.
